Organism: Brassica oleracea
Source: MapMan bin assignment (PLAZA 5.0)

Group-II intron (21):
BolC9t53559H, BolC6t37016H, BolC3t19373H, BolC3t19384H, BolC6t39466H, BolC7t40559H, BolC5t30371H, BolSC46t60978H, BolSC37t60777H, BolC5t29554H, BolSC45t60929H, BolC2t11963H, BolC1t00157H, BolSC45t60885H, BolC7t44704H, BolC9t58928H, BolC9t53173H, BolC9t53022H, BolC2t06742H, BolC2t10578H, BolC5t30968H

Factor (1):
BolC5t35144H

Factor (2):
BolC1t02814H, BolC5t32728H

Factor (1):
BolC7t41212H

Factor (1):
BolC1t02005H

Factor (1):
BolC6t38744H

MapMan bin: RNA processing > organelle machinery > pre-mRNA splicing > plastidial RNA splicing
Identifier: 16.11.4.1
Parent bin: RNA processing > organelle machinery > pre-mRNA splicing
Child terms with annotated genes: RNA processing > organelle machinery > pre-mRNA splicing > plastidial RNA splicing > group-II intron splicing (21); RNA processing > organelle machinery > pre-mRNA splicing > plastidial RNA splicing > splicing factor (CFM2) (1); RNA processing > organelle machinery > pre-mRNA splicing > plastidial RNA splicing > splicing factor (CFM3) (2); RNA processing > organelle machinery > pre-mRNA splicing > plastidial RNA splicing > splicing factor (OTP51) (1); RNA processing > organelle machinery > pre-mRNA splicing > plastidial RNA splicing > splicing factor (OTP70) (1); RNA processing > organelle machinery > pre-mRNA splicing > plastidial RNA splicing > splicing factor (HPE1) (1)
